Oocyte meiosis - Cyprinodon tularosa (White Sands pupfish)
KEGG pathway ctul04114
Organism: Cyprinodon tularosa (White Sands pupfish) (Eukaryotes > Animals > Fishes > other Teleostei)
Projected from a reference pathway through KEGG orthologs, so not all of it need apply to this organism.
Class: Cellular Processes > Cell growth and death

During meiosis, a single round of DNA replication is followed by two rounds of chromosome segregation, called meiosis I and meiosis II. At meiosis I, homologous chromosomes recombine and then segregate to opposite poles, while the sister chromatids segregate from each other at meoisis II. In vertebrates, immature oocytes are arrested at the PI (prophase of meiosis I). The resumption of meiosis is stimulated by progesterone, which carries the oocyte through two consecutive M-phases (MI and MII) to a second arrest at MII. The key activity driving meiotic progression is the MPF (maturation-promoting factor), a heterodimer of CDC2 (cell division cycle 2 kinase) and cyclin B. In PI-arrested oocytes, MPF is initially inactive and is activated by the dual-specificity CDC25C phosphatase as the result of new synthesis of Mos induced by progesterone. MPF activation mediates the transition from the PI arrest to MI. The subsequent decrease in MPF levels, required to exit from MI into interkinesis, is induced by a negative feedback loop, where CDC2 brings about the activation of the APC (anaphase-promoting complex), which mediates destruction of cyclin B. Re-activation of MPF for MII requires re-accumulation of high levels of cyclin B as well as the inactivation of the APC by newly synthesized Emi2 and other components of the CSF (cytostatic factor), such as cyclin E or high levels of Mos. CSF antagonizes the ubiquitin ligase activity of the APC, preventing cyclin B destruction and meiotic exit until fertilization occurs. Fertilization triggers a transient increase in cytosolic free Ca2+, which leads to CSF inactivation and cyclin B destruction through the APC. Then eggs are released from MII into the first embryonic cell cycle.

[Interactions and regulation (reference wiring, genes placed by orthology)]
ins activates 119797368 [IGF1R]/119772423 [IGF1R].
igf3/igf1 activates 119797368 [IGF1R]/119772423 [IGF1R].
Progesterone is linked to pgr, 119790476 [AR]/119785693 [AR] and aurka (relation type not given).
aurka activates cpeb4b group (cpeb4b, cpeb3, cpeb2, 119773236 [CPEB], 119786453 [CPEB]) by phosphorylation.
plk1 activates cpeb4b group by phosphorylation.
mos activates map2k1 by phosphorylation.
mos inhibits pkmyt1 by phosphorylation.
map2k1 activates mapk3/119777409 [ERK] by phosphorylation.
mapk3/119777409 [ERK] activates rps6ka3b group (rps6ka3b, rps6kal, rps6ka1, 119797613 [RPS6KA]) by phosphorylation.
rps6ka3b group activates 119777820 [BUB1]/119799436 [BUB1] by phosphorylation.
rps6ka3b group inhibits pkmyt1 by phosphorylation.
pkmyt1 inhibits cdk1 by phosphorylation.
119777820 [BUB1]/119799436 [BUB1] activates mad2l1/mad1l1/mad2l2.
119777820 [BUB1]/119799436 [BUB1] acts indirectly on sgo1.
mad2l1/mad1l1/mad2l2 inhibits anapc1 group (anapc1, anapc2, cdc27, anapc4, anapc5, cdc16, anapc7, cdc23, anapc10, anapc11, cdc26, anapc13, anapc15, anapc16) by phosphorylation.
sgo1 binds the complex of ppp2r5a group (ppp2r5a, ppp2r5cb, ppp2r5b, ppp2r5d, 119792149 [PPP2R5], 119773682 [PPP2R5]) + ppp2r1bb/ppp2cab/119782310 [PPP2C].
The complex of ppp2r5a group + ppp2r1bb/ppp2cab/119782310 [PPP2C] activates rec8b/119783010 [REC8L].
cth1 inhibits fbxo5.
fbxo5 inhibits cdc20/119778184 [CDC20].
calm1a group (calm1a, calm1b, calm3a, calml4a, calm2a) activates ppp3cca group (ppp3cca, ppp3ca, ppp3cb, ppp3r1a, 119776386 [PPP3C], 119797748 [PPP3C], 119785530 [PPP3R]) and camk2b1 group (camk2b1, camk2g2, camk2b2, camk2a, 119794208 [CAMK2], 119780279 [CAMK2], 119793603 [CAMK2]).
ppp3cca group activates the complex of anapc1 group + cdc20/119778184 [CDC20] by dephosphorylation.
The complex of anapc1 group + cdc20/119778184 [CDC20] inhibits pttg1 and ccnb1 by ubiquitination.
pttg1 inhibits espl1.
espl1 inhibits rec8b/119783010 [REC8L].
camk2b1 group inhibits fbxo43 by phosphorylation.
fbxo43 inhibits cdc20/119778184 [CDC20].
The complex of rbx1/skp1/119791678 [CUL1] + 119794329 [FBXW1_11] inhibits fbxo5.
The complex of rbx1/skp1/119791678 [CUL1] + 119794329 [FBXW1_11] inhibits fbxo43.
The complex of ccne2/ccne1 + cdk2 inhibits anapc1 group by phosphorylation.
ppp2r1bb/ppp2cab/119782310 [PPP2C] activates fbxo43 by dephosphorylation.
plk1 inhibits fbxo43 by phosphorylation.
The complex of rbx1/skp1/119791678 [CUL1] + 119794329 [FBXW1_11] inhibits fbxo43.
The complex of anapc1 group + cdc20/119778184 [CDC20] inhibits ccnp/119779042 [CCNB2]/119799069 [CCNB2] by ubiquitination.
The complex of cdk1 + ccnp/119779042 [CCNB2]/119799069 [CCNB2] activates slka/slkb and cpeb4b group by phosphorylation.
slka/slkb activates plk1 by phosphorylation.
The complex of anapc1 group + cdc20/119778184 [CDC20] inhibits ccnp/119779042 [CCNB2]/119799069 [CCNB2] and pttg1 by ubiquitination.
The complex of ccnb1 + cdk1 inhibits fbxo43 by phosphorylation.

[Genes]
ins (119798134): insulin isoform X1 [K04526]
igf3 (119776605): insulin-like growth factor 3 [K05459]
igf1 (119781054): insulin-like growth factor I isoform X1 [K05459]
119797368: insulin-like growth factor 1 receptor [K05087; EC 2.7.10.1]
119772423: insulin-like growth factor 1 receptor [K05087; EC 2.7.10.1]
pgr (119782070): progesterone receptor [K08556]
119790476: androgen receptor-like [K08557]
119785693: androgen receptor-like [K08557]
119795701: adenylate cyclase type 1-like isoform X1 [K08041; EC 4.6.1.1]
adcy1a (119787741): adenylate cyclase type 1 isoform X1 [K08041; EC 4.6.1.1]
adcy2a (119791316): adenylate cyclase type 2 [K08042; EC 4.6.1.1]
adcy2b (119792954): adenylate cyclase type 2b isoform X1 [K08042; EC 4.6.1.1]
adcy3a (119792159): adenylate cyclase type 3 isoform X1 [K08043; EC 4.6.1.1]
adcy5 (119778488): adenylate cyclase type 5 isoform X1 [K08045; EC 4.6.1.1]
119782213: adenylate cyclase type 6-like [K08046; EC 4.6.1.1]
119799168: adenylate cyclase type 6-like [K08046; EC 4.6.1.1]
adcy7 (119781951): adenylate cyclase type 7 isoform X1 [K08047; EC 4.6.1.1]
adcy8 (119784215): adenylate cyclase type 8 isoform X1 [K08048; EC 4.6.1.1]
si:dkey-206f10.1 (119785063): adenylate cyclase type 8 [K08048; EC 4.6.1.1]
119791543: adenylate cyclase type 8-like isoform X1 [K08048; EC 4.6.1.1]
119798032: adenylate cyclase type 9-like isoform X1 [K08049; EC 4.6.1.1]
119773188: adenylate cyclase type 9-like [K08049; EC 4.6.1.1]
prkacba (119774630): protein kinase, cAMP-dependent, catalytic, beta a isoform X1 [K04345; EC 2.7.11.11]
prkacaa (119794848): protein kinase, cAMP-dependent, catalytic, alpha, genome duplicate a isoform X1 [K04345; EC 2.7.11.11]
prkacbb (119795697): protein kinase, cAMP-dependent, catalytic, beta b isoform X1 [K04345; EC 2.7.11.11]
119798033: cAMP-dependent protein kinase catalytic subunit alpha [K04345; EC 2.7.11.11]
aurka (119793545): aurora kinase A [K11481; EC 2.7.11.1]
cpeb4b (119787979): cytoplasmic polyadenylation element-binding protein 4b isoform X1 [K02602]
cpeb3 (119782886): cytoplasmic polyadenylation element-binding protein 3 isoform X1 [K02602]
119773236: cytoplasmic polyadenylation element-binding protein 4-like isoform X1 [K02602]
119786453: cytoplasmic polyadenylation element-binding protein 1-like [K02602]
cpeb2 (119774232): cytoplasmic polyadenylation element-binding protein 2 isoform X1 [K02602]
mos (119780211): proto-oncogene serine/threonine-protein kinase mos [K04367; EC 2.7.11.1]
map2k1 (119772490): dual specificity mitogen-activated protein kinase kinase 1 isoform X1 [K04368; EC 2.7.12.2]
mapk3 (119781702): mitogen-activated protein kinase 3 [K04371; EC 2.7.11.24]
119777409: mitogen-activated protein kinase 1-like [K04371; EC 2.7.11.24]
rps6ka3b (119796076): ribosomal protein S6 kinase alpha-3 isoform X1 [K04373; EC 2.7.11.1]
rps6kal (119796661): ribosomal protein S6 kinase alpha-6 isoform X1 [K04373; EC 2.7.11.1]
119797613: ribosomal protein S6 kinase alpha-2-like [K04373; EC 2.7.11.1]
rps6ka1 (119778784): ribosomal protein S6 kinase alpha-1 isoform X1 [K04373; EC 2.7.11.1]
pkmyt1 (119792255): membrane-associated tyrosine- and threonine-specific cdc2-inhibitory kinase [K06633; EC 2.7.11.1]
119784258: 14-3-3 protein beta/alpha-1-like [K16197]
119784828: 14-3-3 protein beta/alpha-B-like [K16197]
119773008: 14-3-3 protein zeta/delta-like [K16197]
119774081: 14-3-3 protein beta/alpha-1-like [K16197]
ywhaba (119793551): 14-3-3 protein beta/alpha-A [K16197]
ywhae1 (119775453): tyrosine 3-monooxygenase/tryptophan 5-monooxygenase activation protein, epsilon polypeptide 1 isoform X1 [K06630]
119795562: 14-3-3 protein epsilon isoform X1 [K06630]
ywhag2 (119795370): 14-3-3 protein gamma-B [K16198]
ywhag1 (119785601): 14-3-3 protein gamma-1 [K16198]
spdya (119783520): speedy protein A [K08694]
cdk1 (119772194): cyclin-dependent kinase 1 [K02087; EC 2.7.11.22, 2.7.11.23]
cdk2 (119795486): cyclin-dependent kinase 2 [K02206; EC 2.7.11.22]
mapk14a (119782237): mitogen-activated protein kinase 14A [K04441; EC 2.7.11.24]
mapk12b (119789373): mitogen-activated protein kinase 12b [K04441; EC 2.7.11.24]
mapk11 (119789378): mitogen-activated protein kinase 11 [K04441; EC 2.7.11.24]
mapk12a (119796794): mitogen-activated protein kinase 12 [K04441; EC 2.7.11.24]
zgc:171775 (119771643): STKc_p38 domain-containing protein isoform X1 [K04441; EC 2.7.11.24]
mapk14b (119791743): mitogen-activated protein kinase 14B isoform X1 [K04441; EC 2.7.11.24]
mapk13 (119786493): mitogen-activated protein kinase 13 [K04441; EC 2.7.11.24]
119775196: serine\/threonine-protein phosphatase PP1-beta catalytic subunit-like [K06269; EC 3.1.3.16]
ppp1cc (119795597): serine/threonine-protein phosphatase PP1-gamma catalytic subunit A [K06269; EC 3.1.3.16]
ppp1caa (119791293): protein phosphatase 1, catalytic subunit, alpha isozyme a [K06269; EC 3.1.3.16]
ppp1cab (119798206): protein phosphatase 1, catalytic subunit, alpha isozyme b [K06269; EC 3.1.3.16]
119772148: serine\/threonine-protein phosphatase PP1-beta catalytic subunit [K06269; EC 3.1.3.16]
slka (119790843): STE20-like serine/threonine-protein kinase isoform X1 [K08836; EC 2.7.11.1]
slkb (119773136): STE20-like kinase b [K08836; EC 2.7.11.1]
plk1 (119783691): serine/threonine-protein kinase PLK1 [K06631; EC 2.7.11.21]
ccnp (119771839): cyclin N-terminal domain-containing protein 2 [K21770]
119779042: G2/mitotic-specific cyclin-B2-like [K21770]
119799069: G2/mitotic-specific cyclin-B2-like [K21770]
cth1 (119794825): cysteine three histidine 1 [K13056]
rbx1 (119799435): E3 ubiquitin-protein ligase RBX1 [K03868; EC 2.3.2.32]
119791678: cullin-1 isoform X1 [K03347]
skp1 (119797962): S-phase kinase-associated protein 1 [K03094]
119794329: F-box/WD repeat-containing protein 11 isoform X1 [K03362]
fbxo5 (119790223): F-box only protein 5 [K10292]
anapc1 (119790248): LOW QUALITY PROTEIN: anaphase-promoting complex subunit 1 [K03348]
anapc2 (119782026): anaphase-promoting complex subunit 2 [K03349]
cdc27 (119781676): cell division cycle protein 27 homolog [K03350]
anapc4 (119793136): anaphase-promoting complex subunit 4 [K03351]
anapc5 (119782417): anaphase-promoting complex subunit 5 [K03352]
cdc16 (119783344): cell division cycle protein 16 homolog [K03353]
anapc7 (119773246): anaphase-promoting complex subunit 7 isoform X1 [K03354]
cdc23 (119778393): cell division cycle protein 23 homolog [K03355]
anapc10 (119771355): anaphase-promoting complex subunit 10 isoform X1 [K03357]
anapc11 (119779366): anaphase-promoting complex subunit 11 [K03358]
cdc26 (119774476): anaphase-promoting complex subunit CDC26 [K03359]
anapc13 (119789133): anaphase-promoting complex subunit 13 [K12456]
anapc15 (119771753): anaphase-promoting complex subunit 15 [K25228]
anapc16 (119774930): anaphase-promoting complex subunit 16 [K25229]
119778184: cell division cycle protein 20 homolog B-like [K03363]
cdc20 (119786124): cell division cycle protein 20 homolog [K03363]
fbxo43 (119787804): F-box only protein 43 [K10318]
pttg1 (119786251): securin isoform X1 [K06635]
espl1 (119776667): separin isoform X1 [K02365; EC 3.4.22.49]
119783010: meiotic recombination protein REC8 homolog [K13054]
rec8b (119796939): REC8 meiotic recombination protein b [K13054]
smc1a (119782228): structural maintenance of chromosomes protein 1A [K06636]
smc1b (119799220): structural maintenance of chromosomes protein 1B [K06636]
smc3 (119787383): structural maintenance of chromosomes protein 3 [K06669]
ccnb1 (119785172): G2/mitotic-specific cyclin-B1 [K05868]
119777820: mitotic checkpoint serine/threonine-protein kinase BUB1-like [K02178; EC 2.7.11.1]
119799436: mitotic checkpoint serine/threonine-protein kinase BUB1-like isoform X1 [K02178; EC 2.7.11.1]
mad2l1 (119778512): mitotic spindle assembly checkpoint protein MAD2A [K02537]
mad2l2 (119792077): mitotic spindle assembly checkpoint protein MAD2B [K13728]
mad1l1 (119777923): mitotic spindle assembly checkpoint protein MAD1 [K06679]
ccne2 (119774754): G1/S-specific cyclin-E2 [K06626]
ccne1 (119773733): G1/S-specific cyclin-E1 [K06626]
sgo1 (119785927): shugoshin 1 [K11580]
ppp2r5a (119787836): serine/threonine-protein phosphatase 2A 56 kDa regulatory subunit alpha isoform [K11584]
ppp2r5cb (119794782): protein phosphatase 2, regulatory subunit B', gamma b isoform X1 [K11584]
ppp2r5b (119776390): serine/threonine-protein phosphatase 2A 56 kDa regulatory subunit beta isoform [K11584]
ppp2r5d (119791930): serine/threonine-protein phosphatase 2A 56 kDa regulatory subunit delta isoform [K11584]
119792149: serine\/threonine-protein phosphatase 2A 56 kDa regulatory subunit epsilon isoform [K11584]
119773682: serine\/threonine-protein phosphatase 2A 56 kDa regulatory subunit gamma isoform isoform X1 [K11584]
ppp2r1bb (119792089): serine/threonine-protein phosphatase 2A 65 kDa regulatory subunit A beta isoform [K03456]
119782310: serine/threonine-protein phosphatase 2A catalytic subunit beta isoform [K04382; EC 3.1.3.16]
ppp2cab (119797963): serine/threonine-protein phosphatase 2A catalytic subunit alpha isoform [K04382; EC 3.1.3.16]
119783235: 1-phosphatidylinositol 4,5-bisphosphate phosphodiesterase zeta-1-like [K05861; EC 3.1.4.11]
119785392: inositol 1,4,5-trisphosphate receptor type 1-like isoform X1 [K04958]
itpr1b (119786603): inositol 1,4,5-trisphosphate receptor type 1 isoform X1 [K04958]
itpr2 (119792990): inositol 1,4,5-trisphosphate receptor type 2 [K04959]
itpr3 (119777951): inositol 1,4,5-trisphosphate receptor type 3 [K04960]
calm1a (119774694): calmodulin-1a [K02183]
calm1b (119783499): calmodulin-1b [K02183]
calm3a (119792107): calmodulin 3a (phosphorylase kinase, delta) [K02183]
calml4a (119786449): calmodulin-like protein 4a [K02183]
calm2a (119792734): calmodulin 2a (phosphorylase kinase, delta) [K02183]
ppp3cca (119781498): protein phosphatase 3, catalytic subunit, gamma isozyme, a [K04348; EC 3.1.3.16]
119776386: serine/threonine-protein phosphatase 2B catalytic subunit alpha isoform isoform X1 [K04348; EC 3.1.3.16]
ppp3ca (119777995): serine/threonine-protein phosphatase 2B catalytic subunit alpha isoform isoform X1 [K04348; EC 3.1.3.16]
119797748: serine/threonine-protein phosphatase 2B catalytic subunit gamma isoform-like isoform X1 [K04348; EC 3.1.3.16]
ppp3cb (119778423): serine/threonine-protein phosphatase 2B catalytic subunit beta isoform isoform X1 [K04348; EC 3.1.3.16]
ppp3r1a (119798081): calcineurin subunit B type 1 [K06268]
119785530: calcineurin subunit B type 1-like [K06268]
119794208: calcium/calmodulin-dependent protein kinase type II delta 2 chain isoform X1 [K04515; EC 2.7.11.17]
camk2b1 (119788489): calcium/calmodulin-dependent protein kinase (CaM kinase) II beta 1 isoform X1 [K04515; EC 2.7.11.17]
camk2g2 (119790266): calcium/calmodulin-dependent protein kinase type II subunit gamma isoform X1 [K04515; EC 2.7.11.17]
camk2b2 (119790907): calcium/calmodulin-dependent protein kinase type II subunit beta isoform X1 [K04515; EC 2.7.11.17]
119780279: calcium/calmodulin-dependent protein kinase type II delta 1 chain-like isoform X1 [K04515; EC 2.7.11.17]
camk2a (119793467): calcium/calmodulin-dependent protein kinase type II subunit alpha [K04515; EC 2.7.11.17]
119793603: calcium/calmodulin-dependent protein kinase type II subunit gamma isoform X1 [K04515; EC 2.7.11.17]

[Compounds on the reference map, across all species]
Calcium cation; Progesterone; 3',5'-Cyclic AMP; D-myo-Inositol 1,4,5-trisphosphate

[Related pathways]
MAPK signaling pathway; Ubiquitin mediated proteolysis; Progesterone-mediated oocyte maturation
